Organism: Neoroseomonas marina. Proteins placed by automatic annotation (unreviewed entries).

Sub-pathway: XMP from IMP
Step 1 of 1: IMP dehydrogenase (EC 1.1.1.205). Genes: guaB (GWK16_19645, A0A848EJA1)
  IMP + NAD(+) + H2O = XMP + NADH + H(+) [RHEA:11708]

Pathway: XMP biosynthesis via de novo pathway (purine metabolism) in Neoroseomonas marina.
